A KEGG organism pathway
Organism: Komagataeibacter nataicola (Prokaryotes > Bacteria > Alphaproteobacteria > Komagataeibacter)
Derived from the reference map by orthology, which does not show that the pathway is active here.

Reaction sequence 1:
1) Cob(II)yrinate a,c diamide => Adenosyl cobyrinate a,c diamide. 2 ATP + 2 Cob(II)yrinate a,c diamide + [Reduced NADPH---hemoprotein reductase] <=> 2 Triphosphate + 2 Adenosyl cobyrinate a,c diamide + [Oxidized NADPH---hemoprotein reductase] (R12184, EC 2.5.1.17). Catalysed by cob(I)alamin adenosyltransferase: B0W47_04435; cob(I)alamin adenosyltransferase: B0W47_06165.
2) Adenosyl cobyrinate a,c diamide => Adenosyl cobyrinate hexaamide. Adenosyl cobyrinate a,c diamide + 4 L-Glutamine + 4 ATP + 4 H2O <=> Adenosyl cobyrinate hexaamide + 4 L-Glutamate + 4 Orthophosphate + 4 ADP (R05225, EC 6.3.5.10). Catalysed by adenosylcobyric acid synthase: B0W47_06160.
3) Adenosyl cobyrinate hexaamide => Adenosyl cobinamide. ATP + Adenosyl cobyrinate hexaamide + (R)-1-Aminopropan-2-ol <=> ADP + Orthophosphate + Adenosyl cobinamide (R07302, EC 6.3.1.10). Catalysed by adenosylcobinamide-phosphate synthase: B0W47_06155.
4) Adenosyl cobinamide => Adenosyl cobinamide phosphate. Adenosyl cobinamide + ATP <=> Adenosyl cobinamide phosphate + ADP (R05221, EC 2.7.1.156). Catalysed by adenosylcobinamide kinase / adenosylcobinamide-phosphate guanylyltransferase: B0W47_06170. Alternatively: Adenosyl cobinamide + GTP <=> Adenosyl cobinamide phosphate + GDP (R06558, EC 2.7.1.156). Catalysed by adenosylcobinamide kinase / adenosylcobinamide-phosphate guanylyltransferase: B0W47_06170.
  Alternative to steps 3-4: Adenosyl cobyrinate hexaamide => Adenosyl cobinamide phosphate. Adenosyl cobyrinate hexaamide + D-1-Aminopropan-2-ol O-phosphate + ATP <=> Adenosyl cobinamide phosphate + ADP + Orthophosphate (R06529, EC 6.3.1.10). Catalysed by adenosylcobinamide-phosphate synthase: B0W47_06155.
5) Adenosyl cobinamide phosphate => Adenosine-GDP-cobinamide. Adenosyl cobinamide phosphate + GTP <=> Adenosine-GDP-cobinamide + Diphosphate (R05222, EC 2.7.7.62). Catalysed by adenosylcobinamide kinase / adenosylcobinamide-phosphate guanylyltransferase: B0W47_06170.
6) New starting compound: Dimethylbenzimidazole => N1-(5-Phospho-alpha-D-ribosyl)-5,6-dimethylbenzimidazole. Nicotinate D-ribonucleotide + Dimethylbenzimidazole <=> Nicotinate + N1-(5-Phospho-alpha-D-ribosyl)-5,6-dimethylbenzimidazole + H+ (R04148, EC 2.4.2.21). Catalysed by nicotinate-nucleotide--dimethylbenzimidazole phosphoribosyltransferase: B0W47_06175.
7) N1-(5-Phospho-alpha-D-ribosyl)-5,6-dimethylbenzimidazole => alpha-Ribazole. N1-(5-Phospho-alpha-D-ribosyl)-5,6-dimethylbenzimidazole + H2O <=> alpha-Ribazole + Orthophosphate (R04594, EC 3.1.3.73). Catalysed by alpha-ribazole phosphatase: B0W47_06185, B0W47_09505.
8) Adenosine-GDP-cobinamide + alpha-Ribazole => Cobamide coenzyme. Cobamide coenzyme + GMP <=> Adenosine-GDP-cobinamide + alpha-Ribazole (R05223, EC 2.7.8.26). Catalysed by adenosylcobinamide-GDP ribazoletransferase: B0W47_06180.

Reaction sequence 2 (genes listed for only part of it):
1) Uroporphyrinogen III => Precorrin 2. 2 S-Adenosyl-L-methionine + Uroporphyrinogen III <=> 2 S-Adenosyl-L-homocysteine + Precorrin 2 (R03194, EC 2.1.1.107). Catalysed by uroporphyrin-III C-methyltransferase / precorrin-2 dehydrogenase / sirohydrochlorin ferrochelatase: B0W47_11130.
2) Precorrin 2 => Sirohydrochlorin. Precorrin 2 + NAD+ <=> Sirohydrochlorin + NADH + H+ (R03947, EC 1.3.1.76). Catalysed by uroporphyrin-III C-methyltransferase / precorrin-2 dehydrogenase / sirohydrochlorin ferrochelatase: B0W47_11130.
3) Sirohydrochlorin => Cobalt-sirohydrochlorin. Reaction R05807. No gene is listed for this step.
4) Cobalt-sirohydrochlorin => Cobalt-factor III. Cobalt-sirohydrochlorin + S-Adenosyl-L-methionine <=> Cobalt-factor III + S-Adenosyl-L-homocysteine (R05808, EC 2.1.1.151). Catalysed by precorrin-2/cobalt-factor-2 C20-methyltransferase: B0W47_10035.
5) Cobalt-factor III => Cobalt-precorrin 4. S-Adenosyl-L-methionine + Cobalt-factor III + Reduced acceptor <=> S-Adenosyl-L-homocysteine + Cobalt-precorrin 4 + Acceptor (R11580, EC 2.1.1.272). Catalysed by precorrin-3B C17-methyltransferase / cobalt-factor III methyltransferase: B0W47_10030.
6) Cobalt-precorrin 4 => Cobalt-precorrin 5A. Cobalt-precorrin 4 + S-Adenosyl-L-methionine <=> Cobalt-precorrin 5A + S-Adenosyl-L-homocysteine (R05810, EC 2.1.1.271). Catalysed by precorrin-4/cobalt-precorrin-4 C11-methyltransferase: B0W47_10010.
7) Cobalt-precorrin 5A => Cobalt-precorrin 5B. Cobalt-precorrin 5A + H2O <=> Cobalt-precorrin 5B + Acetaldehyde (R07772, EC 3.7.1.12). Catalysed by cobalt-precorrin 5A hydrolase: B0W47_10015.
8) Cobalt-precorrin 5B => Cobalt-precorrin 6. Cobalt-precorrin 5B + S-Adenosyl-L-methionine <=> Cobalt-precorrin 6 + S-Adenosyl-L-homocysteine (R07773, EC 2.1.1.195). Catalysed by cobalt-precorrin-5B (C1)-methyltransferase: B0W47_10005.
9) Cobalt-precorrin 6 => Cobalt-dihydro-precorrin 6. Cobalt-precorrin 6 + NADH + H+ <=> Cobalt-dihydro-precorrin 6 + NAD+ (R05812, EC 1.3.1.106). Catalysed by precorrin-6A/cobalt-precorrin-6A reductase: B0W47_10025.
10) Cobalt-dihydro-precorrin 6 => Cobalt-precorrin 7. Cobalt-dihydro-precorrin 6 + S-Adenosyl-L-methionine <=> Cobalt-precorrin 7 + S-Adenosyl-L-homocysteine + CO2 (R07774, EC 2.1.1.196). Catalysed by precorrin-6B C5,15-methyltransferase / cobalt-precorrin-6B C5,C15-methyltransferase: B0W47_10020.
11) Cobalt-precorrin 7 => Cobalt-precorrin 8. Cobalt-precorrin 7 + S-Adenosyl-L-methionine <=> Cobalt-precorrin 8 + S-Adenosyl-L-homocysteine (R07775, EC 2.1.1.289). Catalysed by precorrin-6B C5,15-methyltransferase / cobalt-precorrin-6B C5,C15-methyltransferase: B0W47_10020.
12) Cobalt-precorrin 8 <=> Cobyrinate (R05814, EC 5.4.99.60). Catalysed by precorrin-8X/cobalt-precorrin-8 methylmutase: cobH (B0W47_10040).
13) Cobyrinate => Cob(II)yrinate a,c diamide. Cobyrinate + 2 L-Glutamine + 2 ATP + 2 H2O <=> Cob(II)yrinate a,c diamide + 2 L-Glutamate + 2 ADP + 2 Orthophosphate (R05815, EC 6.3.5.11). Catalysed by cobyrinic acid a,c-diamide synthase: B0W47_10000.

Reaction sequence 3 (genes listed for only part of it):
1) Uroporphyrinogen III => Precorrin 2. Reaction R03194 (B0W47_11130), as in step 1 of reaction sequence 2.
2) Precorrin 2 => Precorrin 3A. S-Adenosyl-L-methionine + Precorrin 2 <=> S-Adenosyl-L-homocysteine + Precorrin 3A + H+ (R03948, EC 2.1.1.130). Catalysed by precorrin-2/cobalt-factor-2 C20-methyltransferase: B0W47_10035.
3) Precorrin 3A => Precorrin 3B. Precorrin 3A + Oxygen + NADH + H+ <=> Precorrin 3B + NAD+ + H2O (R05217, EC 1.14.13.83). Catalysed by precorrin-3B synthase: B0W47_10045.
4) Precorrin 3B => Precorrin 4. S-Adenosyl-L-methionine + Precorrin 3B <=> S-Adenosyl-L-homocysteine + Precorrin 4 (R05180, EC 2.1.1.131). Catalysed by precorrin-3B C17-methyltransferase / cobalt-factor III methyltransferase: B0W47_10030.
5) Precorrin 4 => Precorrin 5. S-Adenosyl-L-methionine + Precorrin 4 <=> S-Adenosyl-L-homocysteine + Precorrin 5 (R05181, EC 2.1.1.133). Catalysed by precorrin-4/cobalt-precorrin-4 C11-methyltransferase: B0W47_10010.
6) Precorrin 5 => Precorrin 6X. Reaction R05219. No gene is listed for this step.
7) Precorrin 6X => Precorrin 6Y. Precorrin 6Y + NADP+ <=> Precorrin 6X + NADPH + H+ (R05150, EC 1.3.1.54). Catalysed by precorrin-6A/cobalt-precorrin-6A reductase: B0W47_10025.
8) Precorrin 6Y => Precorrin 8X. 2 S-Adenosyl-L-methionine + Precorrin 6Y <=> 2 S-Adenosyl-L-homocysteine + Precorrin 8X + CO2 (R05149, EC 2.1.1.132). Catalysed by precorrin-6B C5,15-methyltransferase / cobalt-precorrin-6B C5,C15-methyltransferase: B0W47_10020.
9) Precorrin 8X <=> Hydrogenobyrinate (R05177, EC 5.4.99.61). Catalysed by precorrin-8X/cobalt-precorrin-8 methylmutase: cobH.
10) Hydrogenobyrinate => Hydrogenobyrinate a,c diamide. Hydrogenobyrinate + 2 L-Glutamine + 2 ATP + 2 H2O <=> Hydrogenobyrinate a,c diamide + 2 Orthophosphate + 2 L-Glutamate + 2 ADP (R05224, EC 6.3.5.9). Catalysed by cobyrinic acid a,c-diamide synthase: B0W47_10000.
11) Hydrogenobyrinate a,c diamide => Cob(II)yrinate a,c diamide. Hydrogenobyrinate a,c diamide + Cobalt ion + ATP + H2O <=> Cob(II)yrinate a,c diamide + Orthophosphate + ADP + H+ (R05227, EC 6.6.1.2). Catalysed by cobaltochelatase CobN: B0W47_10050; cobaltochelatase CobS: B0W47_02325; cobaltochelatase CobT: B0W47_02320.

Reaction sequence 4 (genes listed for only part of it):
1) L-Glutamate => L-Glutamyl-tRNA(Glu). tRNA(Glu) + L-Glutamate + ATP <=> L-Glutamyl-tRNA(Glu) + Diphosphate + AMP (R05578, EC 6.1.1.17). Catalysed by glutamyl-tRNA synthetase: B0W47_12780, B0W47_06645.
2) L-Glutamyl-tRNA(Glu) => (S)-4-Amino-5-oxopentanoate. Reaction R04109. No gene is listed for this step.
3) (S)-4-Amino-5-oxopentanoate => 5-Aminolevulinate. Reaction R02272. No gene is listed for this step.
4) 5-Aminolevulinate => Porphobilinogen. 2 5-Aminolevulinate <=> Porphobilinogen + 2 H2O (R00036, EC 4.2.1.24). Catalysed by porphobilinogen synthase: B0W47_02455.
5) Porphobilinogen => Hydroxymethylbilane. 4 Porphobilinogen + H2O <=> Hydroxymethylbilane + 4 Ammonia (R00084, EC 2.5.1.61). Catalysed by hydroxymethylbilane synthase: B0W47_13295.
6) Hydroxymethylbilane => Uroporphyrinogen III. Hydroxymethylbilane <=> Uroporphyrinogen III + H2O (R03165, EC 4.2.1.75). Catalysed by uroporphyrinogen-III synthase: B0W47_13300.
7) Uroporphyrinogen III => Coproporphyrinogen III. Uroporphyrinogen III <=> Coproporphyrinogen III + 4 CO2 (R03197, EC 4.1.1.37). Catalysed by uroporphyrinogen decarboxylase: B0W47_09175.
8) Coproporphyrinogen III => Protoporphyrinogen IX. Coproporphyrinogen III + Oxygen <=> Protoporphyrinogen IX + 2 CO2 + 2 H2O (R03220, EC 1.3.3.3). Catalysed by coproporphyrinogen III oxidase: B0W47_13340. Alternatively: Coproporphyrinogen III + 2 S-Adenosyl-L-methionine <=> Protoporphyrinogen IX + 2 CO2 + 2 L-Methionine + 2 5'-Deoxyadenosine (R06895, EC 1.3.98.3). Catalysed by oxygen-independent coproporphyrinogen III oxidase: B0W47_09235.
9) Protoporphyrinogen IX => Protoporphyrin. Protoporphyrinogen IX + 3 Acceptor <=> Protoporphyrin + 3 Reduced acceptor (R12605, EC 1.3.99.-). Catalysed by protoporphyrinogen IX oxidase: B0W47_09165.
10) Protoporphyrin => Heme. Protoporphyrin + Fe2+ <=> Heme + 2 H+ (R00310, EC 4.98.1.1). Catalysed by protoporphyrin/coproporphyrin ferrochelatase: B0W47_09630.

Further reactions:
  Coproporphyrin III => Fe-coproporphyrin III. Fe-coproporphyrin III + 2 H+ <=> Coproporphyrin III + Fe2+ (R11329, EC 4.99.1.9). Catalysed by protoporphyrin/coproporphyrin ferrochelatase: B0W47_09630.
  Glycine => 5-Aminolevulinate. Succinyl-CoA + Glycine <=> 5-Aminolevulinate + CoA + CO2 (R00830, EC 2.3.1.37). Catalysed by 5-aminolevulinate synthase: B0W47_12415.
  Sirohydrochlorin => Siroheme. Siroheme + 2 H+ <=> Fe2+ + Sirohydrochlorin (R02864, EC 4.99.1.4). Catalysed by uroporphyrin-III C-methyltransferase / precorrin-2 dehydrogenase / sirohydrochlorin ferrochelatase: B0W47_11130.
  Cob(I)yrinate a,c diamide => Adenosyl cobyrinate a,c diamide. Cob(I)yrinate a,c diamide + ATP <=> Adenosyl cobyrinate a,c diamide + Triphosphate (R05220, EC 2.5.1.17). Catalysed by cob(I)alamin adenosyltransferase: B0W47_04435; cob(I)alamin adenosyltransferase: B0W47_06165.
  Uroporphyrinogen I => Coproporphyrinogen I. Uroporphyrinogen I <=> Coproporphyrinogen I + 4 CO2 (R04972, EC 4.1.1.37). Catalysed by uroporphyrinogen decarboxylase: B0W47_09175.
  Fe2+ => Fe3+. Oxygen + 4 Fe2+ + 4 H+ <=> 4 Fe3+ + 2 H2O (R00078, EC 1.16.3.1). Catalysed by bacterioferritin: B0W47_02205, B0W47_12460.
  Heme => Heme O. Heme + H2O + trans,trans-Farnesyl diphosphate <=> Heme O + Diphosphate (R07411, EC 2.5.1.141). Catalysed by heme o synthase: B0W47_13225.
  Heme O => Heme A. Heme O + H2O + 2 Acceptor <=> Heme A + 2 Reduced acceptor (R07412, EC 1.17.99.9). Catalysed by heme a synthase: B0W47_09640.
  Cob(I)alamin => Cobamide coenzyme. ATP + Cob(I)alamin <=> Triphosphate + Cobamide coenzyme (R01492, EC 2.5.1.17). Catalysed by cob(I)alamin adenosyltransferase: B0W47_04435; cob(I)alamin adenosyltransferase: B0W47_06165.
  Cobinamide => Adenosyl cobinamide. ATP + Cobinamide <=> Triphosphate + Adenosyl cobinamide (R07268, EC 2.5.1.17). Catalysed by cob(I)alamin adenosyltransferase: B0W47_04435; cob(I)alamin adenosyltransferase: B0W47_06165.

The pathway described above: Porphyrin metabolism - Komagataeibacter nataicola
KEGG pathway kna00860
Class: Metabolism > Metabolism of cofactors and vitamins

Modules complete in this genome:
  Cobalamin biosynthesis, cobyrinate a,c-diamide => cobalamin (M00122)
